PlantSEED subsystem: Phospholipid desaturation

Organism: Coccomyxa subellipsoidea C-169. PlantSEED functional roles with their genes and reactions; genes were assigned by protein similarity to curated Arabidopsis enzymes.

Omega-6 oleate desaturase (EC 1.14.19.-)
  genes: 53798
  1-(9Z-octadecenoyl)-2-(9Z,12Z-octadecadienoyl)-sn-glycero-3-phosphocholine <=> 2 H+ + 1,2-(9Z,12Z-octadecadienoyl)-sn-glycero-3-phosphocholine
  1,2-(9Z-octadecenoyl)-sn-glycero-3-phosphocholine <=> 2 H+ + 1-18:2-2-18:1-phosphatidylcholine
  1-Hexadecanoyl-2-(9Z-octadecenoyl)-sn-glycero-3-phosphocholine <=> 2 H+ + 1-16:0-2-18:2-phosphatidylcholine
  1,2-(9Z-octadecenoyl)-sn-glycero-3-phosphocholine <=> 2 H+ + 1-(9Z-octadecenoyl)-2-(9Z,12Z-octadecadienoyl)-sn-glycero-3-phosphocholine
  1-(9Z-octadecenoyl)-2-(9Z,12Z,15Z-octadecatrienoyl)-sn-glycero-3-phosphocholine <=> 2 H+ + 1-(9Z,12Z-octadecadienoyl)-2-(9Z,12Z,15Z-octadecatrienoyl)-sn-glycero-3-phosphocholine
  1-18:3-2-18:1-phosphatidylcholine <=> 2 H+ + 1-18:3-2-18:2-phosphatidylcholine
  1-18:2-2-18:1-phosphatidylcholine <=> 2 H+ + 1,2-(9Z,12Z-octadecadienoyl)-sn-glycero-3-phosphocholine
FAD4-type (trans) fatty acid desaturase (EC 1.14.19.-)
  genes: 11426
  1-(9Z,12Z-octadecadienoyl)-2-hexadecanoyl-sn-glycero-3-phospho-(1'-sn-glycerol) <=> 2 H+ + 1-(9Z,12Z-octadecadienoyl)-2-(3E-hexadecenoyl)-sn-glycero-3-phospho-(1'-sn-glycerol)
  1-18:1-2-16:0-phosphatidylglycerol <=> 2 H+ + 1-(9Z-octadecenoyl)-2-(3E-hexadecenoyl)-sn-glycero-3-phospho-(1'-sn-glycerol)
  1-(9Z,12Z,15Z-octadecatrienoyl)-2-hexadecanoyl-sn-glycero-3-phospho-(1'-sn-glycerol) <=> 2 H+ + 1-(9Z,12Z,15Z-octadecatrienoyl)-2-(3E-hexadecenoyl)-sn-glycero-3-phospho-(1'-sn-glycerol)
Omega-6 fatty acid desaturase (EC 1.14.19.-)
  genes: 14906, 53798
  O2 + Donor-H2 + Oleoyl-groups <=> 2 H2O + Acceptor + Linoleoyl-groups
  1-(9Z-octadecenoyl)-2-(7Z,10Z-hexadecadienoyl)-3-O-beta-D-galactosyl-sn-glycerol <=> 2 H+ + 1-(9Z,12Z-octadecadienoyl)-2-(7Z,10Z-hexadecadienoyl)-3-O-beta-D-galactosyl-sn-glycerol
  1-(9Z,12Z,15Z-octadecatrienoyl)-2-(7Z-hexadecenoyl)-3-O-beta-D-galactosyl-sn-glycerol <=> 2 H+ + 1-(9Z,12Z,15Z-octadecatrienoyl)-2-(7Z,10Z-hexadecadienoyl)-3-O-beta-D-galactosyl-sn-glycerol
  1-(9Z-octadecenoyl)-2-(7Z,10Z,13Z-hexadecatrienoyl)-3-O-beta-D-galactosyl-sn-glycerol <=> 2 H+ + 1-(9Z,12Z-octadecadienoyl)-2-(7Z,10Z,13Z-hexadecatrienoyl)-3-O-beta-D-galactosyl-sn-glycerol
  1-18:1-2-16:0-digalactosyldiacylglycerol <=> 2 H+ + 1-18:2-2-16:0-digalactosyldiacylglycerol
  1-(9Z-octadecenoyl)-2-(7Z-hexadecenoyl)-3-O-beta-D-galactosyl-sn-glycerol, <=> 2 H+ + 1-(9Z,12Z-octadecadienoyl)-2-(7Z-hexadecenoyl)-3-O-beta-D-galactosyl-sn-glycerol
  1-(9Z-octadecenoyl)-2-(7Z-hexadecenoyl)-3-O-beta-D-galactosyl-sn-glycerol, <=> 2 H+ + 1-(9Z-octadecenoyl)-2-(7Z,10Z-hexadecadienoyl)-3-O-beta-D-galactosyl-sn-glycerol
  1-(9Z-octadecenoyl)-2-(3E-hexadecenoyl)-sn-glycero-3-phospho-(1'-sn-glycerol) <=> 2 H+ + 1-(9Z,12Z-octadecadienoyl)-2-(3E-hexadecenoyl)-sn-glycero-3-phospho-(1'-sn-glycerol)
  1-(9Z,12Z-octadecadienoyl)-2-(7Z-hexadecenoyl)-3-O-beta-D-galactosyl-sn-glycerol <=> 2 H+ + 1-(9Z,12Z-octadecadienoyl)-2-(7Z,10Z-hexadecadienoyl)-3-O-beta-D-galactosyl-sn-glycerol
  1-(9Z-octadecenoyl)-2-hexadecanoyl-3-O-beta-D-galactosyl-sn-glycerol <=> 2 H+ + 1-(9Z,12Z-octadecadienoyl)-2-hexadecanoyl-3-O-beta-D-galactosyl-sn-glycerol
  1-18:1-2-16:0-phosphatidylglycerol <=> 2 H+ + 1-(9Z,12Z-octadecadienoyl)-2-hexadecanoyl-sn-glycero-3-phospho-(1'-sn-glycerol)
Omega-3 fatty acid desaturase (EC 1.14.19.-)
  genes: 67054
  1,2-(9Z,12Z-octadecadienoyl)-3-O-beta-D-galactosyl-sn-glycerol <=> 2 H+ + 1-(9Z,12Z-octadecadienoyl)-2-(9Z,12Z,15Z-octadecatrienoyl)-3-O-beta-D-galactosyl-sn-glycerol
  1-16:0-2-18:2-digalactosyldiacylglycerol <=> 2 H+ + 1-16:0-2-18:3-digalactosyldiacylglycerol
  1-(9Z,12Z-octadecadienoyl)-2-hexadecanoyl-3-O-beta-D-galactosyl-sn-glycerol <=> 2 H+ + 1-(9Z,12Z,15Z-octadecatrienoyl)-2-hexadecanoyl-3-O-beta-D-galactosyl-sn-glycerol
  1-(9Z,12Z-octadecadienoyl)-2-(7Z,10Z-hexadecadienoyl)-3-O-beta-D-galactosyl-sn-glycerol <=> 2 H+ + 1-(9Z,12Z,15Z-octadecatrienoyl)-2-(7Z,10Z-hexadecadienoyl)-3-O-beta-D-galactosyl-sn-glycerol
  1-(9Z,12Z-octadecadienoyl)-2-(9Z,12Z,15Z-octadecatrienoyl)-3-O-beta-D-galactosyl-sn-glycerol <=> 2 H+ + 1,2-(9Z,12Z,15Z-octadecatrienoyl)-3-O-beta-D-galactosyl-sn-glycerol
  1-18:2-2-16:0-digalactosyldiacylglycerol <=> 2 H+ + 1-18:3-2-16:0-digalactosyldiacylglycerol
  1-(9Z,12Z-octadecenoyl)-2-(9Z,12Z,15Z-octadecatrienoyl)-3-O-[alpha-D-galactosyl-(1->6)-O-beta-D-galactosyl]-sn-glycerol <=> 2 H+ + 1,2-(9Z,12Z,15Z-octadecatrienoyl)-3-O-[alpha-D-galactosyl-(1->6)-O-beta-D-galactosyl]-sn-glycerol
  1,2-(9Z,12Z-octadecadienoyl)-3-O-[alpha-D-galactosyl-(1->6)-O-beta-D-galactosyl]-sn-glycerol <=> 2 H+ + 1-18:3-2-18:2-digalactosyldiacylglycerol
  1-(9Z,12Z-octadecadienoyl)-2-(7Z-hexadecenoyl)-3-O-beta-D-galactosyl-sn-glycerol <=> 2 H+ + 1-(9Z,12Z,15Z-octadecatrienoyl)-2-(7Z-hexadecenoyl)-3-O-beta-D-galactosyl-sn-glycerol
  1,2-(9Z,12Z-octadecadienoyl)-3-O-[alpha-D-galactosyl-(1->6)-O-beta-D-galactosyl]-sn-glycerol <=> 2 H+ + 1-(9Z,12Z-octadecenoyl)-2-(9Z,12Z,15Z-octadecatrienoyl)-3-O-[alpha-D-galactosyl-(1->6)-O-beta-D-galactosyl]-sn-glycerol
  1-(9Z,12Z-octadecadienoyl)-2-(7Z,10Z-hexadecadienoyl)-3-O-beta-D-galactosyl-sn-glycerol <=> 2 H+ + 1-(9Z,12Z-octadecadienoyl)-2-(7Z,10Z,13Z-hexadecatrienoyl)-3-O-beta-D-galactosyl-sn-glycerol
  1-(9Z,12Z-octadecadienoyl)-2-hexadecanoyl-sn-glycero-3-phospho-(1'-sn-glycerol) <=> 2 H+ + 1-(9Z,12Z,15Z-octadecatrienoyl)-2-hexadecanoyl-sn-glycero-3-phospho-(1'-sn-glycerol)
  1-(9Z,12Z,15Z-octadecatrienoyl)-2-(7Z,10Z-hexadecadienoyl)-3-O-beta-D-galactosyl-sn-glycerol <=> 2 H+ + 1-(9Z,12Z,15Z-octadecatrienoyl)-2-(7Z,10Z,13Z-hexadecatrienoyl)-3-O-beta-D-galactosyl-sn-glycerol
  1-(9Z,12Z-octadecadienoyl)-2-(3E-hexadecenoyl)-sn-glycero-3-phospho-(1'-sn-glycerol) <=> 2 H+ + 1-(9Z,12Z,15Z-octadecatrienoyl)-2-(3E-hexadecenoyl)-sn-glycero-3-phospho-(1'-sn-glycerol)
  1,2-(9Z,12Z-octadecadienoyl)-3-O-beta-D-galactosyl-sn-glycerol <=> 2 H+ + 1-18:3-2-18:2-monogalactosyldiacylglycerol
  1-18:3-2-18:2-monogalactosyldiacylglycerol <=> 2 H+ + 1,2-(9Z,12Z,15Z-octadecatrienoyl)-3-O-beta-D-galactosyl-sn-glycerol
  1-(9Z-octadecenoyl)-2-(7Z,10Z-hexadecadienoyl)-3-O-beta-D-galactosyl-sn-glycerol <=> 2 H+ + 1-(9Z-octadecenoyl)-2-(7Z,10Z,13Z-hexadecatrienoyl)-3-O-beta-D-galactosyl-sn-glycerol
  1-18:3-2-18:2-digalactosyldiacylglycerol <=> 2 H+ + 1,2-(9Z,12Z,15Z-octadecatrienoyl)-3-O-[alpha-D-galactosyl-(1->6)-O-beta-D-galactosyl]-sn-glycerol
  1-(9Z,12Z-octadecadienoyl)-2-(7Z,10Z,13Z-hexadecatrienoyl)-3-O-beta-D-galactosyl-sn-glycerol <=> 2 H+ + 1-(9Z,12Z,15Z-octadecatrienoyl)-2-(7Z,10Z,13Z-hexadecatrienoyl)-3-O-beta-D-galactosyl-sn-glycerol

Class: Lipids

MetaCyc pathways covered: phospholipid desaturation